Guanine degradation in Friedmanniomyces simplex

Class: Purine metabolism. Proteins placed by automatic annotation (unreviewed entries).

Sub-pathway: xanthine from guanine
Step 1 of 1: guanine deaminase (EC 3.5.4.3). Genes: B0A55_07101 (A0A4U0XAR4)
  guanine + H2O + H(+) = xanthine + NH4(+) [RHEA:14665]
